D-alanine biosynthesis in Sphingomonas dokdonensis

Class: Amino-acid biosynthesis. Proteins placed by automatic annotation (unreviewed entries).

Sub-pathway: D-alanine from L-alanine
Step 1 of 1: alanine racemase (EC 5.1.1.1). Genes: alr (SPDO_03070, A0A245ZUL0)
  L-alanine = D-alanine [RHEA:20249]
